Organism: Vaccinium macrocarpon
Source: MapMan bin assignment (PLAZA 5.0)

Genes assigned to this bin (1):
- vmacro05453

MapMan bin: Vesicle trafficking > post-Golgi trafficking > target membrane fusion > regulation > regulatory protein (VPS45)
Identifier: 22.3.5.2.1
Parent bin: Vesicle trafficking > post-Golgi trafficking > target membrane fusion > regulation
